L-asparagine biosynthesis II

Organism: Corchorus capsularis
Source: CcapsularisCyc enzyme list, placed on PMN pathways by enzyme name (computationally predicted pathway/genome database)

Reactions in order:
1. ATP + L-aspartate + ammonium => diphosphate + AMP + L-asparagine + H+ (EC 6.3.1.1; ASNSYNA-RXN)
   enzyme: asparagine synthetase, encoded by CCACVL1_10846, CCACVL1_26775

Genes (2): CCACVL1_10846, CCACVL1_26775

Identifier: ASPARAGINESYN-PWY
Synonyms: L-asparagine - L-aspartate pathway
Pathway class: L-asparagine Biosynthesis
Part of: superpathway of L-asparagine biosynthesis
Evidence in the reference record: experimental
